Organism: Antarctobacter aquimaris. Proteins placed by automatic annotation (unreviewed entries).

Other members. Genes: MAA8898_00402 (A0A238JR59)

Pathway: pyrroloquinoline quinone biosynthesis (cofactor biosynthesis) in Antarctobacter aquimaris.
